L-phenylalanine degradation in Stachybotrys elegans

Class: Amino-acid degradation. Proteins placed by automatic annotation (unreviewed entries).

Sub-pathway: acetoacetate and fumarate from L-phenylalanine
Step 6 of 6: fumarylacetoacetase (EC 3.7.1.2). Genes: B0I35DRAFT_454762 (A0A8K0SEG9), B0I35DRAFT_352458 (A0A8K0WRM0)
  4-fumarylacetoacetate + H2O = acetoacetate + fumarate + H(+) [RHEA:10244]

Not placed at a step:
Other members. Genes: B0I35DRAFT_438711 (A0A8K0WNS0), B0I35DRAFT_451036 (A0A8K0WTA5)
